A KEGG organism pathway
Organism: Staphylococcus aureus subsp. aureus Newman (Prokaryotes > Bacteria > Bacilli > Staphylococcus)
The steps and any description are KEGG's general ones. This genome's genes are matched to them by orthology.

## Interactions and regulation (reference wiring, genes placed by orthology)
Orthophosphate is linked to the complex of pstB + NWMN_1298 [pstA] + NWMN_1299 [pstC] + pstS (relation type not given).
Orthophosphoric monoester is linked to the complex of NWMN_0086 [phnC] + NWMN_0084 [phnE]/NWMN_0085 [phnE] (relation type not given).
Teichoic acid is linked to the complex of tagH/NWMN_1763 [tagH] + tagG/NWMN_1762 [tagG] (relation type not given).
Hemine is linked to the complex of NWMN_2261 [hrtA] + NWMN_2262 [hrtB] (relation type not given).
Spermidine/Putrescine is linked to the complex of potA + potB + potC + NWMN_0968 [potD] (relation type not given).
Molybdate is linked to the complex of modC + modB + modA (relation type not given).
L-Cystine is linked to the complex of NWMN_2311 [tcyC] + NWMN_2312 [tcyB] + NWMN_2313 [tcyA] (relation type not given).
Bacitracin is linked to the complex of vraD + vraE (relation type not given).
L-Arginine/L-Lysine/L-Histidine is linked to the complex of NWMN_1750 [artQ] + NWMN_1749 [artR] (relation type not given).
Maltose/Maltodextrin is linked to NWMN_0151 [msmX] (relation type not given).
Betaine/Choline/L-Proline is linked to the complex of opuCA/NWMN_0690 [opuA] + opuCD/opuCB/NWMN_0691 [opuC] + opuCC/NWMN_0691 [opuC] (relation type not given).
Galactose oligosaccharide/Cyclomaltodextrin/Maltodextrin is linked to the complex of NWMN_0151 [msmX] + NWMN_0154 [ganQ] + NWMN_0153 [ganP] + NWMN_0152 [cycB] (relation type not given).
Bacitracin is linked to the complex of NWMN_2522 [braD] + NWMN_2521 [braE] (relation type not given).
Colistin sulfate/Polymyxin B is linked to the complex of vraF + vraG (relation type not given).
Melibiose/Raffinose/Isomaltotriose is linked to NWMN_0151 [msmX] (relation type not given).
Mannitol/D-Sorbitol is linked to NWMN_0151 [msmX] (relation type not given).
D-Methionine is linked to the complex of NWMN_0426 [metN]/NWMN_0780 [metN] + NWMN_0427 [metI]/NWMN_0781 [metI] + NWMN_0428 [metQ]/NWMN_0782 [metQ] (relation type not given).
Sucrose/Maltose/alpha,alpha-Trehalose is linked to NWMN_0151 [msmX] (relation type not given).
Oligopeptide is linked to the complex of oppF + oppD + oppC + NWMN_0856 [oppB] + NWMN_0860 [oppA] (relation type not given).
Nickel(2+) is linked to the complex of opp1F + opp1D + opp1C + opp1B + opp1A (relation type not given).
Cellobiose is linked to NWMN_0151 [msmX] (relation type not given).
alpha-1,5-L-Arabinobiose/alpha-1,5-L-Arabinotriose/alpha-1,5-L-Arabinotetraose is linked to NWMN_0151 [msmX] (relation type not given).
Chitobiose is linked to NWMN_0151 [msmX] (relation type not given).
Fe(III)dicitrate is linked to the complex of NWMN_2078 [fecB] + NWMN_2077 [fecC] + NWMN_2076 [fecD] (relation type not given).
Manganese is linked to the complex of NWMN_0603 [mntA] + NWMN_0602 [mntB] + NWMN_0601 [mntC] (relation type not given).
D-Glucose/D-Mannose is linked to NWMN_0151 [msmX] (relation type not given).
Zinc cation is linked to the complex of NWMN_1459 [znuC] + NWMN_1458 [znuB] + NWMN_2306 [znuA] (relation type not given).
Biotin is linked to NWMN_2182 [bioY] (relation type not given).
Biotin is linked to the complex of NWMN_0943 [ecfT]/NWMN_2122 [ecfT]/NWMN_2581 [ecfT] + NWMN_2124 [ecfA1] + NWMN_2182 [bioY] + NWMN_2123 [ecfA2] (relation type not given).

## Genes
NWMN_0084: phosphonates ABC transporter permease [K02042]
NWMN_0085: phosphonates ABC transporter permease [K02042]
NWMN_0086: ABC transport ATP-binding protein [K02041; EC 7.3.2.2]
NWMN_0151: conserved hypothetical protein [K10112; EC 7.5.2.-]
NWMN_0152: conserved hypothetical protein [K15770]
NWMN_0153: conserved hypothetical protein [K15771]
NWMN_0154: conserved hypothetical protein [K15772]
rbsD (NWMN_0203): ribose ABC transporter protein [K06726; EC 5.4.99.62]
NWMN_0426: ABC transporter, ATP-binding protein [K02071]
NWMN_0427: ABC transporter, permease protein [K02072]
NWMN_0428: ABC transporter, substrate-binding protein [K02073]
NWMN_0601: conserved hypothetical protein [K19975]
NWMN_0602: conserved hypothetical protein [K19976]
NWMN_0603: ABC transporter ATP-binding protein [K19973; EC 7.2.2.5]
tagH (NWMN_0607): teichoic acid translocation ATP-binding protein [K09693; EC 7.5.2.4]
tagG (NWMN_0608): teichoic acid ABC transporter permease protein [K09692]
NWMN_0613: ABC transporter ATP-binding protein [K18104; EC 7.6.2.2]
vraF (NWMN_0630): ABC transporter ATP-binding protein VraF [K19079]
vraG (NWMN_0631): ABC-type transport system permease component VraG [K19080]
NWMN_0653: ABC transporter, ATP-binding MsbA family protein [K16013]
NWMN_0654: ABC transporter, ATP-binding MsbA family protein [K16012]
NWMN_0690: osmoprotectant ABC transporter, ATP-binding protein [K05847; EC 7.6.2.9]
NWMN_0691: ABC transporter permease protein [K05845, K05846]
NWMN_0780: ABC transporter ATP-binding protein [K02071]
NWMN_0781: ABC transporter permease protein [K02072]
NWMN_0782: ABC transporter, substrate-binding protein [K02073]
NWMN_0856: oligopeptide transport system permease protein [K15581]
oppC (NWMN_0857): oligopeptide ABC transporter, permease protein [K15582]
oppD (NWMN_0858): oligopeptide transport ATP-binding protein [K15583]
oppF (NWMN_0859): oligopeptide ABC transporter, ATP-binding protein [K10823]
NWMN_0860: conserved hypothetical protein [K15580]
NWMN_0943: conserved hypothetical protein [K16785]
potA (NWMN_0965): spermidine/putrescine ABC transporter, ATP-binding protein [K11072; EC 7.6.2.11]
potB (NWMN_0966): spermidine/putrescine ABC transporter, permease protein [K11071]
potC (NWMN_0967): spermidine/putrescine ABC transporter, permease protein [K11070]
NWMN_0968: spermidine/putrescine ABC transporter, binding protein [K11069]
pstB (NWMN_1297): phosphate ABC transporter, ATP-binding protein [K02036; EC 7.3.2.1]
NWMN_1298: phosphate ABC transporter, permease protein [K02038]
NWMN_1299: phosphate ABC transporter, permease protein [K02037]
pstS (NWMN_1300): phosphate ABC transporter, phosphate-binding protein PstS [K02040]
NWMN_1458: ABC transporter permease [K09816]
NWMN_1459: ABC transporter ATP-binding protein [K09817; EC 7.2.2.20]
bsaG (NWMN_1709): lantibiotic ABC transporter protein [K20494]
bsaE (NWMN_1710): lantibiotic ABC transporter protein [K20491]
bsaF (NWMN_1711): lantibiotic immunity protein F [K20490]
NWMN_1749: glutamine transport ATP-binding protein [K23060; EC 7.4.2.1]
NWMN_1750: extracellular glutamine-binding protein [K17077, K23059]
NWMN_1762: conserved hypothetical protein [K09692]
NWMN_1763: ABC transporter, ATP-binding protein [K09693; EC 7.5.2.4]
NWMN_2076: FecCD iron compound ABC transporter, permease family protein [K23182]
NWMN_2077: iron compound ABC transporter, permease protein [K23183]
NWMN_2078: ferrichrome ABC transporter lipoprotein [K23181]
NWMN_2122: conserved hypothetical protein [K16785]
NWMN_2123: ABC transporter ATP-binding protein [K16787; EC 7.-.-.-]
NWMN_2124: ATP-binding ABC transporter [K16786; EC 7.-.-.-]
modC (NWMN_2177): molybdenum ABC transporter, ATP-binding protein ModC [K02017; EC 7.3.2.5]
modB (NWMN_2178): molybdenum ABC transporter, permease protein [K02018]
modA (NWMN_2179): molybdenum ABC transporter, periplasmic molybdate-binding protein [K02020]
NWMN_2182: biotin biosynthesis BioY family protein [K03523]
NWMN_2261: ABC transporter ATP-binding protein [K09814; EC 7.6.2.-]
NWMN_2262: conserved hypothetical protein [K09813]
NWMN_2306: Zn-binding lipoprotein adcA-like protein [K09815]
NWMN_2311: amino acid ABC transporter, ATP-binding protein [K10010; EC 7.4.2.1]
NWMN_2312: amino acid ABC transporter, permease protein [K10009]
NWMN_2313: amino acid ABC transporter, amino acid-binding protein [K02424]
NWMN_2327: ABC transporter ATP-binding protein [K14699; EC 7.-.-.-]
NWMN_2328: ABC transporter ATP-binding protein [K14698; EC 7.-.-.-]
opuCD (NWMN_2344): glycine betaine/carnitine/choline transport system permease protein [K05846]
opuCC (NWMN_2345): glycine betaine/carnitine/choline ABC transporter [K05845]
opuCB (NWMN_2346): amino acid ABC transporter, permease protein [K05846]
opuCA (NWMN_2347): glycine betaine/L-proline transport ATP-binding subunit [K05847; EC 7.6.2.9]
opp1F (NWMN_2360): peptide ABC transporter, ATP-binding protein [K10824; EC 7.2.2.11]
opp1D (NWMN_2361): peptide ABC transporter, ATP-binding protein [K15587; EC 7.2.2.11]
opp1C (NWMN_2362): oligopeptide transporter putative membrane permease [K15586]
opp1B (NWMN_2363): oligopeptide transporter putative membrane permease [K15585]
opp1A (NWMN_2364): oligopeptide permease, peptide-binding protein [K15584]
NWMN_2424: ABC transporter, ATP-binding protein [K16917]
NWMN_2425: conserved hypothetical protein [K16916]
NWMN_2521: ABC transporter, permease protein [K19084]
NWMN_2522: ABC transporter, ATP-binding protein [K19083]
NWMN_2581: cobalt transport family protein [K16785]
vraD (NWMN_2598): ABC transporter ATP-binding protein, involved in vancomycin resistance [K11631]
vraE (NWMN_2599): ABC transporter permease protein, involved in vancomycin resistance [K11632]

## Compounds on the reference map, across all species
Orthophosphate; L-Glutamate; D-Glucose; Heme; Manganese; Glycine; Zinc cation; L-Alanine; L-Lysine; L-Aspartate; Glutathione; Sulfate; L-Arginine; L-Glutamine; L-Serine; Copper; L-Ornithine; L-Phenylalanine; Urea; Nitrite; Sucrose; sn-Glycerol 3-phosphate; D-Fructose; Oligopeptide; Dipeptide; Choline; Glycerol; Biotin; D-Ribose; L-Leucine; Putrescine; L-Histidine; myo-Inositol; N-Acetyl-D-glucosamine; L-Proline; L-Amino acid; D-Mannose; Cobalt ion; D-Xylose; L-Valine; Cellobiose; L-Threonine; Maltose; Adenosine; Lactose; Nitrate; Taurine; Riboflavin; L-Arabinose; HCO3-; Nickel; Inosine; Uridine; Spermidine; Thiosulfate; Deoxyguanosine; D-Galacturonate; Lipopolysaccharide; Thiamine; Xylitol; Guanosine; Mannitol; L-Isoleucine; 5-Aminolevulinate; Pectate; Cytidine; Carnitine; L-Cystine; Raffinose; Erythritol; Deoxyuridine; Deoxyadenosine; Betaine; D-Sorbitol; D-Methionine; Phospholipid; Deoxycytidine; Choline sulfate; Cyclomaltodextrin; alpha,alpha-Trehalose; Orthophosphoric monoester; Hydroxyproline; Inositol 1-phosphate; 4-Trimethylammoniobutanoate; 4-Amino-5-hydroxymethyl-2-methylpyrimidine; Sodium cation; Cyanate; D-Allose; Phthalate; Xylobiose; Bacitracin; Chitobiose; Nopaline; D-Rhamnose; Xanthosine; Lipoprotein; Maltotriose; Maltodextrin; Oleandomycin; Isomaltotriose; Digalacturonate; 2-Aminoethylphosphonate; Galactose oligosaccharide; Methyl beta-D-galactoside; (E)-4-(Trimethylammonio)but-2-enoate; Octopine; Ciprofloxacin; Melibiose; Deoxyinosine; Vitamin B12; Fe(III)hydroxamate; Fe(III)dicitrate; Fe-enterobactin; Molybdate; Norfloxacin; Capsular polysaccharide; Lipo-oligosaccharide; Teichoic acid; Hemine; Sparfloxacin; Moxifloxacin; Polymyxin B; Colistin sulfate; Fe2+; Fe3+; Alkanesulfonate; Coelichelin; AI-2; Mannopine; Nickel(2+); N-Formyl-4-amino-5-aminomethyl-2-methylpyrimidine; alpha-1,5-L-Arabinobiose; alpha-1,5-L-Arabinotriose; alpha-1,5-L-Arabinotetraose; Aldotetraouronic acid; Tungstate; D-Galactofuranose; S-Methyl-L-cysteine; Maltotetraose

Name of this pathway: ABC transporters - Staphylococcus aureus subsp. aureus Newman
KEGG pathway sae02010
Class: Environmental Information Processing > Membrane transport

The ATP-binding cassette (ABC) transporters form one of the largest known protein families, and are widespread in bacteria, archaea, and eukaryotes. They couple ATP hydrolysis to active transport of a wide variety of substrates such as ions, sugars, lipids, sterols, peptides, proteins, and drugs. The structure of a prokaryotic ABC transporter usually consists of three components; typically two integral membrane proteins each having six transmembrane segments, two peripheral proteins that bind and hydrolyze ATP, and a periplasmic (or lipoprotein) substrate-binding protein. Many of the genes for the three components form operons as in fact observed in many bacterial and archaeal genomes. On the other hand, in a typical eukaryotic ABC transporter, the membrane spanning protein and the ATP-binding protein are fused, forming a multi-domain protein with the membrane-spanning domain (MSD) and the nucleotide-binding domain (NBD).
